A KEGG organism pathway
Organism: Fusobacterium vincentii 3_1_36A2 (Prokaryotes > Bacteria > Fusobacteriota > Fusobacterium)
Derived from the reference map by orthology, which does not show that the pathway is active here.

[Reactions]
D-Glucose 1-phosphate => UDP-glucose. UTP + D-Glucose 1-phosphate <=> Diphosphate + UDP-glucose (R00289, EC 2.7.7.9). Catalysed by UTP--glucose-1-phosphate uridylyltransferase: HMPREF0946_00719.
2-Dehydro-3-deoxy-D-gluconate <=> (4S)-4,6-Dihydroxy-2,5-dioxohexanoate. 2-Dehydro-3-deoxy-D-gluconate + NAD+ <=> (4S)-4,6-Dihydroxy-2,5-dioxohexanoate + NADH + H+ (R01542, EC 1.1.1.127). Catalysed by 2-dehydro-3-deoxy-D-gluconate 5-dehydrogenase: HMPREF0946_01351.
D-Ribulose 5-phosphate <=> D-Xylulose 5-phosphate (R01529, EC 5.1.3.1). Catalysed by ribulose-phosphate 3-epimerase: HMPREF0946_00167.
D-Ribulose 1-phosphate <=> Glycerone phosphate + Glycolaldehyde (R12696, EC 4.1.2.17). Catalysed by L-fuculose-phosphate aldolase: HMPREF0946_01421.

The pathway described above: Pentose and glucuronate interconversions - Fusobacterium vincentii 3_1_36A2
KEGG pathway fnc00040
Class: Metabolism > Carbohydrate metabolism
